Flagellar assembly - Microbacterium arborescens
KEGG pathway mark02040
Organism: Microbacterium arborescens (Prokaryotes > Bacteria > Actinomycetota > Microbacterium)
Projected from a reference pathway through KEGG orthologs, so not all of it need apply to this organism.
Class: Cellular Processes > Cell motility

[Genes]
* fliE (QUC20_15170): flagellar hook-basal body complex protein FliE [K02408]
* fliF (QUC20_15175): flagellar basal-body MS-ring/collar protein FliF [K02409]
* fliG (QUC20_15180): flagellar motor switch protein FliG [K02410]
* QUC20_15185: FliH/SctL family protein [K02411]
* QUC20_15190: FliI/YscN family ATPase [K02412; EC 7.4.2.8]
* QUC20_15235: flagellar motor switch protein FliM [K02416]
* fliN (QUC20_15240): flagellar motor switch protein FliN [K02417]
* QUC20_15245: flagellar biosynthetic protein FliO [K02418]
* fliP (QUC20_15250): flagellar type III secretion system pore protein FliP [K02419]
* fliQ (QUC20_15255): flagellar biosynthesis protein FliQ [K02420]
* QUC20_15260: flagellar biosynthetic protein FliR [K02421]
* QUC20_15270: flagellar biosynthesis protein FlhA [K02400]
* QUC20_15265: EscU/YscU/HrcU family type III secretion system export apparatus switch protein [K02401]
* QUC20_15160: flagellar basal body protein [K02387]
* QUC20_15165: flagellar basal body rod C-terminal domain-containing protein [K02388]
* QUC20_15205: flagellar hook capping FlgD N-terminal domain-containing protein [K02389]
* QUC20_15210: flagellar hook protein FlgE [K02390]
* flgK (QUC20_15130): flagellar hook-associated protein FlgK [K02396]
* flgL (QUC20_15125): flagellar hook-associated protein FlgL [K02397]
* QUC20_15110: flagellin [K02406]
* fliD (QUC20_15145): flagellar filament capping protein FliD [K02407]
* fliS (QUC20_15150): flagellar export chaperone FliS [K02422]
* QUC20_15225: MotA/TolQ/ExbB proton channel family protein [K02556]
* QUC20_15230: flagellar motor protein MotB [K02557]
* QUC20_06495: RNA polymerase sigma factor [K03086]
* QUC20_15140: sigma-70 family RNA polymerase sigma factor [K02405]
